# Novobiocin biosynthesis - Petrimonas mucosa
KEGG pathway pmuc00401
Organism: Petrimonas mucosa (Prokaryotes > Bacteria > Bacteroidota > Petrimonas)
The steps and any description are KEGG's general ones. This genome's genes are matched to them by orthology.
Class: Metabolism > Biosynthesis of other secondary metabolites

Reactions:
- L-Tyrosine <=> 3-(4-Hydroxyphenyl)pyruvate. L-Tyrosine + 2-Oxoglutarate <=> 3-(4-Hydroxyphenyl)pyruvate + L-Glutamate (R00734, EC 2.6.1.1, 2.6.1.9). Catalysed by aspartate aminotransferase: aspC (ING2E5A_1308), aatA (ING2E5A_3029); histidinol-phosphate aminotransferase: hisC (ING2E5A_1601).
- Prephenate => 3-(4-Hydroxyphenyl)pyruvate. Prephenate + NAD+ <=> 3-(4-Hydroxyphenyl)pyruvate + CO2 + NADH + H+ (R01728, EC 1.3.1.12). Catalysed by prephenate dehydrogenase: ING2E5A_0028.
